Organism: Tessaracoccus flavus. Proteins placed by automatic annotation (unreviewed entries).

Sub-pathway: NH(3) and pyruvate from L-alanine
Step 1 of 1: alanine dehydrogenase (EC 1.4.1.1). Genes: RPIT_13030 (A0A1Q2CHL5)
  L-alanine + NAD(+) + H2O = pyruvate + NH4(+) + NADH + H(+) [RHEA:18405]

Pathway: L-alanine degradation via dehydrogenase pathway (amino-acid degradation) in Tessaracoccus flavus.
